Organism: Pseudomonas kuykendallii. Proteins placed by automatic annotation (unreviewed entries).

Sub-pathway: carbamoyl phosphate from L-arginine
Step 1 of 2: arginine deiminase (EC 3.5.3.6). Genes: arcA (SAMN05216287_1199, A0A1H2VCN0)
  L-arginine + H2O = L-citrulline + NH4(+) [RHEA:19597]

Pathway: L-arginine degradation via ADI pathway (amino-acid degradation) in Pseudomonas kuykendallii.
